A KEGG organism pathway
Organism: Anoxybacillus dikiliensis (Prokaryotes > Bacteria > Bacilli > Anoxybacillus)
The steps and any description are KEGG's general ones. This genome's genes are matched to them by orthology.
Only part of this genome's gene assignments is listed here.

## Reactions
  Acetyl-CoA => Malonyl-CoA. ATP + Acetyl-CoA + HCO3- <=> ADP + Orthophosphate + Malonyl-CoA (R00742, EC 6.4.1.2). Catalysed by acetyl-CoA carboxylase, biotin carboxylase subunit: accC (ACPF7I_09530).
  (R)-Methylmalonyl-CoA <=> Succinyl-CoA (R00833, EC 5.4.99.2). Catalysed by methylmalonyl-CoA mutase: scpA (ACPF7I_09405).
  Succinate <=> Fumarate. Quinone + Succinate <=> Hydroquinone + Fumarate (R02164, EC 1.3.5.1). Catalysed by succinate dehydrogenase iron-sulfur subunit: sdhB (ACPF7I_10975).
  Pyruvate => Oxaloacetate. ATP + Pyruvate + HCO3- <=> ADP + Orthophosphate + Oxaloacetate (R00344, EC 6.4.1.1). Catalysed by pyruvate carboxylase: pyc (ACPF7I_04860).
  Succinate => Succinyl-CoA. ATP + Succinate + CoA <=> ADP + Orthophosphate + Succinyl-CoA (R00405, EC 6.2.1.5). Catalysed by succinyl-CoA synthetase alpha subunit: sucD (ACPF7I_05470); succinyl-CoA synthetase beta subunit: sucC (ACPF7I_05465).
  2-Oxoglutarate => Isocitrate. Isocitrate + NADP+ <=> 2-Oxoglutarate + CO2 + NADPH + H+ (R00267, EC 1.1.1.42). Catalysed by isocitrate dehydrogenase: icd (ACPF7I_11420).
  Acetyl-CoA <=> Acetyl phosphate. Acetyl-CoA + Orthophosphate <=> CoA + Acetyl phosphate (R00230, EC 2.3.1.8). Catalysed by phosphate acetyltransferase: pta (ACPF7I_14065).
  Acetate => Acetyl-CoA. ATP + Acetate + CoA <=> AMP + Diphosphate + Acetyl-CoA (R00235, EC 6.2.1.1). Catalysed by acetyl-CoA synthetase: mbcS (ACPF7I_11610), acsA (ACPF7I_11670).

This pathway is Carbon fixation pathways in prokaryotes - Anoxybacillus dikiliensis.
KEGG pathway anox00720
Class: Metabolism > Energy metabolism

## Modules complete in this genome
  Phosphate acetyltransferase-acetate kinase pathway, acetyl-CoA => acetate (M00579)
